Glycosylphosphatidylinositol-anchor biosynthesis in Heliocybe sulcata

Class: Glycolipid biosynthesis. Proteins placed by automatic annotation (unreviewed entries).

Other members. Genes: OE88DRAFT_1668459 (A0A5C3MMT7), OE88DRAFT_1666478 (A0A5C3MP76), OE88DRAFT_1720976 (A0A5C3MPS0), OE88DRAFT_1635630 (A0A5C3MSM5), OE88DRAFT_1703424 (A0A5C3MUR9), OE88DRAFT_1663454 (A0A5C3MVU1), OE88DRAFT_1680095 (A0A5C3N2U6), OE88DRAFT_1626757 (A0A5C3N6F1), OE88DRAFT_1626119 (A0A5C3N749), OE88DRAFT_1627328 (A0A5C3N8T6), OE88DRAFT_1626138 (A0A5C3N9G8), OE88DRAFT_1655660 (A0A5C3NBX7), OE88DRAFT_995192 (A0A5C3NCQ2), OE88DRAFT_116443 (A0A5C3NK56)
